serine racemization

Organism: Musa acuminata
Source: BananaCyc enzyme list, placed on PMN pathways by enzyme name (computationally predicted pathway/genome database)

Steps:
1. L-serine <=> D-serine (EC 5.1.1.10, 5.1.1.18; 5.1.1.18-RXN)
   enzyme: serine racemase, encoded by MA05_G10480

Genes (1): MA05_G10480

Identifier: PWY-8140
Pathway class: Other Amino Acid Biosynthesis
Evidence in the reference record: experimental
